Organism: Rhizoctonia solani. Proteins placed by automatic annotation (unreviewed entries).

Sub-pathway: L-serine from 3-phospho-D-glycerate
Step 2 of 3: phosphoserine transaminase (EC 2.6.1.52). Genes: RSOLAG22IIIB_00454 (A0A0K6FV86)
  O-phospho-L-serine + 2-oxoglutarate = 3-phosphooxypyruvate + L-glutamate [RHEA:14329]
  4-(phosphooxy)-L-threonine + 2-oxoglutarate = (R)-3-hydroxy-2-oxo-4-phosphooxybutanoate + L-glutamate [RHEA:16573]

Pathway: L-serine biosynthesis (amino-acid biosynthesis) in Rhizoctonia solani.
